Glycine biosynthesis in Methanonatronarchaeum thermophilum

Class: Amino-acid biosynthesis. Proteins placed by automatic annotation (unreviewed entries).

Other members. Genes: glyA (AMET1_0503, A0A1Y3GBM5)
